ecModel_batch_curated (Yeast-Species-GEMs, ec_Kluyveromyces_lactis_GEM): Reactions with no subsystem (part 13 of 18)
Organism: Kluyveromyces lactis
3409 reactions and 647 genes.

2361. IPC synthase (PI (1-16:1, 2-16:1) ceramide-1 (C24)) (r_3429), EC 2.-.-.-
   ceramide-1 (C24) [Golgi] + 1-phosphatidyl-1D-myo-inositol (1-16:1, 2-16:1) [Golgi membrane] → inositol-P-ceramide A (C24) [Golgi] + diglyceride (1-16:1, 2-16:1) [Golgi membrane]
   Genes: KEI1 [Q6CMD5_KLULA] and AUR1 [Q6CVB2_KLULA]

2362. IPC synthase (PI (1-18:1, 2-16:1) ceramide-1 (C24)) (r_3431), EC 2.-.-.-
   ceramide-1 (C24) [Golgi] + 1-phosphatidyl-1D-myo-inositol (1-18:1, 2-16:1) [Golgi membrane] → inositol-P-ceramide A (C24) [Golgi] + diglyceride (1-18:1, 2-16:1) [Golgi membrane]
   Genes: KEI1 [Q6CMD5_KLULA] and AUR1 [Q6CVB2_KLULA]

2363. IPC synthase (PI (1-16:0, 2-18:1) ceramide-1 (C24)) (r_3432), EC 2.-.-.-
   ceramide-1 (C24) [Golgi] + 1-phosphatidyl-1D-myo-inositol (1-16:0, 2-18:1) [Golgi membrane] → inositol-P-ceramide A (C24) [Golgi] + diglyceride (1-16:0, 2-18:1) [Golgi membrane]
   Genes: KEI1 [Q6CMD5_KLULA] and AUR1 [Q6CVB2_KLULA]

2364. IPC synthase (PI (1-16:1, 2-18:1) ceramide-1 (C24)) (r_3433), EC 2.-.-.-
   ceramide-1 (C24) [Golgi] + 1-phosphatidyl-1D-myo-inositol (1-16:1, 2-18:1) [Golgi membrane] → inositol-P-ceramide A (C24) [Golgi] + diglyceride (1-16:1, 2-18:1) [Golgi membrane]
   Genes: KEI1 [Q6CMD5_KLULA] and AUR1 [Q6CVB2_KLULA]

2365. IPC synthase (PI (1-18:1, 2-18:1) ceramide-1 (C24)) (r_3435), EC 2.-.-.-
   ceramide-1 (C24) [Golgi] + 1-phosphatidyl-1D-myo-inositol (1-18:1, 2-18:1) [Golgi membrane] → inositol-P-ceramide A (C24) [Golgi] + diglyceride (1-18:1, 2-18:1) [Golgi membrane]
   Genes: KEI1 [Q6CMD5_KLULA] and AUR1 [Q6CVB2_KLULA]

2366. IPC synthase (PI (1-16:0, 2-16:1) ceramide-1 (C26)) (r_3436), EC 2.-.-.-
   ceramide-1 (C26) [Golgi] + 1-phosphatidyl-1D-myo-inositol (1-16:0, 2-16:1) [Golgi membrane] → inositol-P-ceramide A (C26) [Golgi] + diglyceride (1-16:0, 2-16:1) [Golgi membrane]
   Genes: KEI1 [Q6CMD5_KLULA] and AUR1 [Q6CVB2_KLULA]

2367. IPC synthase (PI (1-16:1, 2-16:1) ceramide-1 (C26)) (r_3437), EC 2.-.-.-
   ceramide-1 (C26) [Golgi] + 1-phosphatidyl-1D-myo-inositol (1-16:1, 2-16:1) [Golgi membrane] → inositol-P-ceramide A (C26) [Golgi] + diglyceride (1-16:1, 2-16:1) [Golgi membrane]
   Genes: KEI1 [Q6CMD5_KLULA] and AUR1 [Q6CVB2_KLULA]

2368. IPC synthase (PI (1-18:1, 2-16:1) ceramide-1 (C26)) (r_3439), EC 2.-.-.-
   ceramide-1 (C26) [Golgi] + 1-phosphatidyl-1D-myo-inositol (1-18:1, 2-16:1) [Golgi membrane] → inositol-P-ceramide A (C26) [Golgi] + diglyceride (1-18:1, 2-16:1) [Golgi membrane]
   Genes: KEI1 [Q6CMD5_KLULA] and AUR1 [Q6CVB2_KLULA]

2369. IPC synthase (PI (1-16:0, 2-18:1) ceramide-1 (C26)) (r_3440), EC 2.-.-.-
   ceramide-1 (C26) [Golgi] + 1-phosphatidyl-1D-myo-inositol (1-16:0, 2-18:1) [Golgi membrane] → inositol-P-ceramide A (C26) [Golgi] + diglyceride (1-16:0, 2-18:1) [Golgi membrane]
   Genes: KEI1 [Q6CMD5_KLULA] and AUR1 [Q6CVB2_KLULA]

2370. IPC synthase (PI (1-16:1, 2-18:1) ceramide-1 (C26)) (r_3441), EC 2.-.-.-
   ceramide-1 (C26) [Golgi] + 1-phosphatidyl-1D-myo-inositol (1-16:1, 2-18:1) [Golgi membrane] → inositol-P-ceramide A (C26) [Golgi] + diglyceride (1-16:1, 2-18:1) [Golgi membrane]
   Genes: KEI1 [Q6CMD5_KLULA] and AUR1 [Q6CVB2_KLULA]

2371. IPC synthase (PI (1-18:1, 2-18:1) ceramide-1 (C26)) (r_3443), EC 2.-.-.-
   ceramide-1 (C26) [Golgi] + 1-phosphatidyl-1D-myo-inositol (1-18:1, 2-18:1) [Golgi membrane] → inositol-P-ceramide A (C26) [Golgi] + diglyceride (1-18:1, 2-18:1) [Golgi membrane]
   Genes: KEI1 [Q6CMD5_KLULA] and AUR1 [Q6CVB2_KLULA]

2372. IPC synthase (PI (1-16:0, 2-16:1) ceramide-2 (C24)) (r_3460), EC 2.-.-.-
   ceramide-2 (C24) [Golgi] + 1-phosphatidyl-1D-myo-inositol (1-16:0, 2-16:1) [Golgi membrane] → inositol-P-ceramide B (C24) [Golgi] + diglyceride (1-16:0, 2-16:1) [Golgi membrane]
   Genes: KEI1 [Q6CMD5_KLULA] and AUR1 [Q6CVB2_KLULA]

2373. IPC synthase (PI (1-16:1, 2-16:1) ceramide-2 (C24)) (r_3461), EC 2.-.-.-
   ceramide-2 (C24) [Golgi] + 1-phosphatidyl-1D-myo-inositol (1-16:1, 2-16:1) [Golgi membrane] → inositol-P-ceramide B (C24) [Golgi] + diglyceride (1-16:1, 2-16:1) [Golgi membrane]
   Genes: KEI1 [Q6CMD5_KLULA] and AUR1 [Q6CVB2_KLULA]

2374. IPC synthase (PI (1-18:1, 2-16:1) ceramide-2 (C24)) (r_3463), EC 2.-.-.-
   ceramide-2 (C24) [Golgi] + 1-phosphatidyl-1D-myo-inositol (1-18:1, 2-16:1) [Golgi membrane] → inositol-P-ceramide B (C24) [Golgi] + diglyceride (1-18:1, 2-16:1) [Golgi membrane]
   Genes: KEI1 [Q6CMD5_KLULA] and AUR1 [Q6CVB2_KLULA]

2375. IPC synthase (PI (1-16:0, 2-18:1) ceramide-2 (C24)) (r_3464), EC 2.-.-.-
   ceramide-2 (C24) [Golgi] + 1-phosphatidyl-1D-myo-inositol (1-16:0, 2-18:1) [Golgi membrane] → inositol-P-ceramide B (C24) [Golgi] + diglyceride (1-16:0, 2-18:1) [Golgi membrane]
   Genes: KEI1 [Q6CMD5_KLULA] and AUR1 [Q6CVB2_KLULA]

2376. IPC synthase (PI (1-16:1, 2-18:1) ceramide-2 (C24)) (r_3465), EC 2.-.-.-
   ceramide-2 (C24) [Golgi] + 1-phosphatidyl-1D-myo-inositol (1-16:1, 2-18:1) [Golgi membrane] → inositol-P-ceramide B (C24) [Golgi] + diglyceride (1-16:1, 2-18:1) [Golgi membrane]
   Genes: KEI1 [Q6CMD5_KLULA] and AUR1 [Q6CVB2_KLULA]

2377. IPC synthase (PI (1-18:1, 2-18:1) ceramide-2 (C24)) (r_3467), EC 2.-.-.-
   ceramide-2 (C24) [Golgi] + 1-phosphatidyl-1D-myo-inositol (1-18:1, 2-18:1) [Golgi membrane] → inositol-P-ceramide B (C24) [Golgi] + diglyceride (1-18:1, 2-18:1) [Golgi membrane]
   Genes: KEI1 [Q6CMD5_KLULA] and AUR1 [Q6CVB2_KLULA]

2378. IPC synthase (PI (1-16:0, 2-16:1) ceramide-2 (C26)) (r_3468), EC 2.-.-.-
   ceramide-2 (C26) [Golgi] + 1-phosphatidyl-1D-myo-inositol (1-16:0, 2-16:1) [Golgi membrane] → inositol-P-ceramide B (C26) [Golgi] + diglyceride (1-16:0, 2-16:1) [Golgi membrane]
   Genes: KEI1 [Q6CMD5_KLULA] and AUR1 [Q6CVB2_KLULA]

2379. IPC synthase (PI (1-16:1, 2-16:1) ceramide-2 (C26)) (r_3469), EC 2.-.-.-
   ceramide-2 (C26) [Golgi] + 1-phosphatidyl-1D-myo-inositol (1-16:1, 2-16:1) [Golgi membrane] → inositol-P-ceramide B (C26) [Golgi] + diglyceride (1-16:1, 2-16:1) [Golgi membrane]
   Genes: KEI1 [Q6CMD5_KLULA] and AUR1 [Q6CVB2_KLULA]

2380. IPC synthase (PI (1-18:1, 2-16:1) ceramide-2 (C26)) (r_3471), EC 2.-.-.-
   ceramide-2 (C26) [Golgi] + 1-phosphatidyl-1D-myo-inositol (1-18:1, 2-16:1) [Golgi membrane] → inositol-P-ceramide B (C26) [Golgi] + diglyceride (1-18:1, 2-16:1) [Golgi membrane]
   Genes: KEI1 [Q6CMD5_KLULA] and AUR1 [Q6CVB2_KLULA]

2381. IPC synthase (PI (1-16:0, 2-18:1) ceramide-2 (C26)) (r_3472), EC 2.-.-.-
   ceramide-2 (C26) [Golgi] + 1-phosphatidyl-1D-myo-inositol (1-16:0, 2-18:1) [Golgi membrane] → inositol-P-ceramide B (C26) [Golgi] + diglyceride (1-16:0, 2-18:1) [Golgi membrane]
   Genes: KEI1 [Q6CMD5_KLULA] and AUR1 [Q6CVB2_KLULA]

2382. IPC synthase (PI (1-16:1, 2-18:1) ceramide-2 (C26)) (r_3473), EC 2.-.-.-
   ceramide-2 (C26) [Golgi] + 1-phosphatidyl-1D-myo-inositol (1-16:1, 2-18:1) [Golgi membrane] → inositol-P-ceramide B (C26) [Golgi] + diglyceride (1-16:1, 2-18:1) [Golgi membrane]
   Genes: KEI1 [Q6CMD5_KLULA] and AUR1 [Q6CVB2_KLULA]

2383. IPC synthase (PI (1-18:1, 2-18:1) ceramide-2 (C26)) (r_3475), EC 2.-.-.-
   ceramide-2 (C26) [Golgi] + 1-phosphatidyl-1D-myo-inositol (1-18:1, 2-18:1) [Golgi membrane] → inositol-P-ceramide B (C26) [Golgi] + diglyceride (1-18:1, 2-18:1) [Golgi membrane]
   Genes: KEI1 [Q6CMD5_KLULA] and AUR1 [Q6CVB2_KLULA]

2384. mannosylinositol phosphorylceramide B' (C24) [Golgi] SLIME rxn (r_1509)
   mannosylinositol phosphorylceramide B' (C24) [Golgi] → 1.07241 mannosylinositol phosphorylceramide backbone [Golgi] + 0.284483 C18:0 chain [cytoplasm] + 0.368644 C24:0 chain [cytoplasm]

2385. mannosylinositol phosphorylceramide transport (r_4054)
   mannosylinositol phosphorylceramide backbone [Golgi] → mannosylinositol phosphorylceramide backbone [cytoplasm]

2386. mannosylinositol phosphorylceramide B' (C26) [Golgi] SLIME rxn (r_1510)
   mannosylinositol phosphorylceramide B' (C26) [Golgi] → 1.10046 mannosylinositol phosphorylceramide backbone [Golgi] + 0.284483 C18:0 chain [cytoplasm] + 0.396698 C26:0 chain [cytoplasm]

2387. mannosylinositol phosphorylceramide C (C24) [Golgi] SLIME rxn (r_1511)
   mannosylinositol phosphorylceramide C (C24) [Golgi] → 1.08841 mannosylinositol phosphorylceramide backbone [Golgi] + 0.284483 C18:0 chain [cytoplasm] + 0.368644 C24:0 chain [cytoplasm]

2388. mannosylinositol phosphorylceramide C (C26) [Golgi] SLIME rxn (r_1512)
   mannosylinositol phosphorylceramide C (C26) [Golgi] → 1.11646 mannosylinositol phosphorylceramide backbone [Golgi] + 0.284483 C18:0 chain [cytoplasm] + 0.396698 C26:0 chain [cytoplasm]

2389. mannosylinositol phosphorylceramide A (C24) [Golgi] SLIME rxn (r_1513)
   mannosylinositol phosphorylceramide A (C24) [Golgi] → 1.05641 mannosylinositol phosphorylceramide backbone [Golgi] + 0.284483 C18:0 chain [cytoplasm] + 0.368644 C24:0 chain [cytoplasm]

2390. mannosylinositol phosphorylceramide A (C26) [Golgi] SLIME rxn (r_1514)
   mannosylinositol phosphorylceramide A (C26) [Golgi] → 1.08446 mannosylinositol phosphorylceramide backbone [Golgi] + 0.284483 C18:0 chain [cytoplasm] + 0.396698 C26:0 chain [cytoplasm]

2391. mannosylinositol phosphorylceramide B (C24) [Golgi] SLIME rxn (r_1515)
   mannosylinositol phosphorylceramide B (C24) [Golgi] → 1.07241 mannosylinositol phosphorylceramide backbone [Golgi] + 0.284483 C18:0 chain [cytoplasm] + 0.368644 C24:0 chain [cytoplasm]

2392. mannosylinositol phosphorylceramide B (C26) [Golgi] SLIME rxn (r_1516)
   mannosylinositol phosphorylceramide B (C26) [Golgi] → 1.10046 mannosylinositol phosphorylceramide backbone [Golgi] + 0.284483 C18:0 chain [cytoplasm] + 0.396698 C26:0 chain [cytoplasm]

2393. mannosylinositol phosphorylceramide D (C24) [Golgi] SLIME rxn (r_1517)
   mannosylinositol phosphorylceramide D (C24) [Golgi] → 1.1044 mannosylinositol phosphorylceramide backbone [Golgi] + 0.284483 C18:0 chain [cytoplasm] + 0.368644 C24:0 chain [cytoplasm]

2394. mannosylinositol phosphorylceramide D (C26) [Golgi] SLIME rxn (r_1518)
   mannosylinositol phosphorylceramide D (C26) [Golgi] → 1.13246 mannosylinositol phosphorylceramide backbone [Golgi] + 0.284483 C18:0 chain [cytoplasm] + 0.396698 C26:0 chain [cytoplasm]

2395. 1-phosphatidyl-1D-myo-inositol (1-16:0, 2-16:1) [cytoplasm] SLIME rxn (r_3963)
   1-phosphatidyl-1D-myo-inositol (1-16:0, 2-16:1) → 0.809028 1-phosphatidyl-1D-myo-inositol backbone + 0.256429 C16:0 chain + 0.254413 C16:1 chain  (cytoplasm)

2396. 1-phosphatidyl-1D-myo-inositol (1-16:1, 2-16:1) [cytoplasm] SLIME rxn (r_3964)
   1-phosphatidyl-1D-myo-inositol (1-16:1, 2-16:1) → 0.807012 1-phosphatidyl-1D-myo-inositol backbone + 0.508826 C16:1 chain  (cytoplasm)

2397. 1-phosphatidyl-1D-myo-inositol (1-18:1, 2-16:1) [cytoplasm] SLIME rxn (r_3966)
   1-phosphatidyl-1D-myo-inositol (1-18:1, 2-16:1) → 0.835066 1-phosphatidyl-1D-myo-inositol backbone + 0.254413 C16:1 chain + 0.282467 C18:1 chain  (cytoplasm)

2398. 1-phosphatidyl-1D-myo-inositol (1-16:0, 2-18:1) [cytoplasm] SLIME rxn (r_3967)
   1-phosphatidyl-1D-myo-inositol (1-16:0, 2-18:1) → 0.837082 1-phosphatidyl-1D-myo-inositol backbone + 0.256429 C16:0 chain + 0.282467 C18:1 chain  (cytoplasm)

2399. 1-phosphatidyl-1D-myo-inositol (1-16:1, 2-18:1) [cytoplasm] SLIME rxn (r_3968)
   1-phosphatidyl-1D-myo-inositol (1-16:1, 2-18:1) → 0.835066 1-phosphatidyl-1D-myo-inositol backbone + 0.254413 C16:1 chain + 0.282467 C18:1 chain  (cytoplasm)

2400. 1-phosphatidyl-1D-myo-inositol (1-18:1, 2-18:1) [cytoplasm] SLIME rxn (r_3970)
   1-phosphatidyl-1D-myo-inositol (1-18:1, 2-18:1) → 0.86312 1-phosphatidyl-1D-myo-inositol backbone + 0.564934 C18:1 chain  (cytoplasm)

2401. ergosteryl palmitoleate [endoplasmic reticulum membrane] SLIME rxn (r_3971)
   ergosteryl palmitoleate [endoplasmic reticulum membrane] → 0.633054 ergosterol ester backbone [endoplasmic reticulum membrane] + 0.254413 C16:1 chain [cytoplasm]

2402. ergosterol ester transport, ER membrane-cytoplasm (r_3973)
   ergosterol ester backbone [endoplasmic reticulum membrane] → ergosterol ester backbone [cytoplasm]

2403. ergosterol ester transport, ER membrane-cytoplasm (reversible) (r_3973_REV)
   ergosterol ester backbone [cytoplasm] → ergosterol ester backbone [endoplasmic reticulum membrane]

2404. ergosteryl oleate [endoplasmic reticulum membrane] SLIME rxn (r_3972)
   ergosteryl oleate [endoplasmic reticulum membrane] → 0.661108 ergosterol ester backbone [endoplasmic reticulum membrane] + 0.282467 C18:1 chain [cytoplasm]

2405. palmitate [cytoplasm] SLIME rxn (r_3975)
   palmitate → 0.255421 fatty acid backbone + 0.256429 C16:0 chain  (cytoplasm)

2406. phosphatidylcholine (1-16:0, 2-16:1) [endoplasmic reticulum membrane] SLIME rxn (r_3988)
   phosphatidylcholine (1-16:0, 2-16:1) [endoplasmic reticulum membrane] → 0.732035 phosphatidylcholine backbone [endoplasmic reticulum membrane] + 0.256429 C16:0 chain [cytoplasm] + 0.254413 C16:1 chain [cytoplasm]

2407. phosphatidylcholine transport, ER membrane-cytoplasm (r_3996)
   phosphatidylcholine backbone [endoplasmic reticulum membrane] → phosphatidylcholine backbone [cytoplasm]

2408. phosphatidylcholine transport, ER membrane-cytoplasm (reversible) (r_3996_REV)
   phosphatidylcholine backbone [cytoplasm] → phosphatidylcholine backbone [endoplasmic reticulum membrane]

2409. phosphatidylcholine (1-16:1, 2-16:1) [endoplasmic reticulum membrane] SLIME rxn (r_3989)
   phosphatidylcholine (1-16:1, 2-16:1) [endoplasmic reticulum membrane] → 0.730019 phosphatidylcholine backbone [endoplasmic reticulum membrane] + 0.508826 C16:1 chain [cytoplasm]

2410. phosphatidylcholine (1-18:0, 2-16:1) [endoplasmic reticulum membrane] SLIME rxn (r_3990)
   phosphatidylcholine (1-18:0, 2-16:1) [endoplasmic reticulum membrane] → 0.744089 phosphatidylcholine backbone [endoplasmic reticulum membrane] + 0.254413 C16:1 chain [cytoplasm] + 0.284483 C18:0 chain [cytoplasm]

2411. phosphatidylcholine (1-18:1, 2-16:1) [endoplasmic reticulum membrane] SLIME rxn (r_3991)
   phosphatidylcholine (1-18:1, 2-16:1) [endoplasmic reticulum membrane] → 0.742074 phosphatidylcholine backbone [endoplasmic reticulum membrane] + 0.254413 C16:1 chain [cytoplasm] + 0.282467 C18:1 chain [cytoplasm]

2412. phosphatidylcholine (1-16:0, 2-18:1) [endoplasmic reticulum membrane] SLIME rxn (r_3992)
   phosphatidylcholine (1-16:0, 2-18:1) [endoplasmic reticulum membrane] → 0.760089 phosphatidylcholine backbone [endoplasmic reticulum membrane] + 0.256429 C16:0 chain [cytoplasm] + 0.282467 C18:1 chain [cytoplasm]

2413. phosphatidylcholine (1-16:1, 2-18:1) [endoplasmic reticulum membrane] SLIME rxn (r_3993)
   phosphatidylcholine (1-16:1, 2-18:1) [endoplasmic reticulum membrane] → 0.758073 phosphatidylcholine backbone [endoplasmic reticulum membrane] + 0.254413 C16:1 chain [cytoplasm] + 0.282467 C18:1 chain [cytoplasm]

2414. phosphatidylcholine (1-18:0, 2-18:1) [endoplasmic reticulum membrane] SLIME rxn (r_3994)
   phosphatidylcholine (1-18:0, 2-18:1) [endoplasmic reticulum membrane] → 0.772143 phosphatidylcholine backbone [endoplasmic reticulum membrane] + 0.284483 C18:0 chain [cytoplasm] + 0.282467 C18:1 chain [cytoplasm]

2415. phosphatidylcholine (1-18:1, 2-18:1) [endoplasmic reticulum membrane] SLIME rxn (r_3995)
   phosphatidylcholine (1-18:1, 2-18:1) [endoplasmic reticulum membrane] → 0.770127 phosphatidylcholine backbone [endoplasmic reticulum membrane] + 0.564934 C18:1 chain [cytoplasm]

2416. phosphatidylethanolamine (1-16:0, 2-16:1) [endoplasmic reticulum membrane] SLIME rxn (r_3997)
   phosphatidylethanolamine (1-16:0, 2-16:1) [endoplasmic reticulum membrane] → 0.689954 phosphatidylethanolamine backbone [endoplasmic reticulum membrane] + 0.256429 C16:0 chain [cytoplasm] + 0.254413 C16:1 chain [cytoplasm]

2417. phosphatidylethanolamine transport, ER membrane-cytoplasm (r_4005)
   phosphatidylethanolamine backbone [endoplasmic reticulum membrane] → phosphatidylethanolamine backbone [cytoplasm]

2418. phosphatidylethanolamine transport, ER membrane-cytoplasm (reversible) (r_4005_REV)
   phosphatidylethanolamine backbone [cytoplasm] → phosphatidylethanolamine backbone [endoplasmic reticulum membrane]

2419. phosphatidylethanolamine (1-16:1, 2-16:1) [endoplasmic reticulum membrane] SLIME rxn (r_3998)
   phosphatidylethanolamine (1-16:1, 2-16:1) [endoplasmic reticulum membrane] → 0.687939 phosphatidylethanolamine backbone [endoplasmic reticulum membrane] + 0.508826 C16:1 chain [cytoplasm]

2420. phosphatidylethanolamine (1-18:0, 2-16:1) [endoplasmic reticulum membrane] SLIME rxn (r_3999)
   phosphatidylethanolamine (1-18:0, 2-16:1) [endoplasmic reticulum membrane] → 0.718008 phosphatidylethanolamine backbone [endoplasmic reticulum membrane] + 0.254413 C16:1 chain [cytoplasm] + 0.284483 C18:0 chain [cytoplasm]

2421. phosphatidylethanolamine (1-18:1, 2-16:1) [endoplasmic reticulum membrane] SLIME rxn (r_4000)
   phosphatidylethanolamine (1-18:1, 2-16:1) [endoplasmic reticulum membrane] → 0.715992 phosphatidylethanolamine backbone [endoplasmic reticulum membrane] + 0.254413 C16:1 chain [cytoplasm] + 0.282467 C18:1 chain [cytoplasm]

2422. phosphatidylethanolamine (1-16:0, 2-18:1) [endoplasmic reticulum membrane] SLIME rxn (r_4001)
   phosphatidylethanolamine (1-16:0, 2-18:1) [endoplasmic reticulum membrane] → 0.718008 phosphatidylethanolamine backbone [endoplasmic reticulum membrane] + 0.256429 C16:0 chain [cytoplasm] + 0.282467 C18:1 chain [cytoplasm]

2423. phosphatidylethanolamine (1-16:1, 2-18:1) [endoplasmic reticulum membrane] SLIME rxn (r_4002)
   phosphatidylethanolamine (1-16:1, 2-18:1) [endoplasmic reticulum membrane] → 0.715992 phosphatidylethanolamine backbone [endoplasmic reticulum membrane] + 0.254413 C16:1 chain [cytoplasm] + 0.282467 C18:1 chain [cytoplasm]

2424. phosphatidylethanolamine (1-18:0, 2-18:1) [endoplasmic reticulum membrane] SLIME rxn (r_4003)
   phosphatidylethanolamine (1-18:0, 2-18:1) [endoplasmic reticulum membrane] → 0.746062 phosphatidylethanolamine backbone [endoplasmic reticulum membrane] + 0.284483 C18:0 chain [cytoplasm] + 0.282467 C18:1 chain [cytoplasm]

2425. phosphatidylethanolamine (1-18:1, 2-18:1) [endoplasmic reticulum membrane] SLIME rxn (r_4004)
   phosphatidylethanolamine (1-18:1, 2-18:1) [endoplasmic reticulum membrane] → 0.744046 phosphatidylethanolamine backbone [endoplasmic reticulum membrane] + 0.564934 C18:1 chain [cytoplasm]

2426. triglyceride (1-16:0, 2-16:1, 3-16:0) [endoplasmic reticulum membrane] SLIME rxn (r_4006)
   triglyceride (1-16:0, 2-16:1, 3-16:0) [endoplasmic reticulum membrane] → 0.80532 triglyceride backbone [endoplasmic reticulum membrane] + 0.512858 C16:0 chain [cytoplasm] + 0.254413 C16:1 chain [cytoplasm]

2427. triglyceride transport, ER membrane-cytoplasm (r_4038)
   triglyceride backbone [endoplasmic reticulum membrane] → triglyceride backbone [cytoplasm]

2428. triglyceride transport, ER membrane-cytoplasm (reversible) (r_4038_REV)
   triglyceride backbone [cytoplasm] → triglyceride backbone [endoplasmic reticulum membrane]

2429. triglyceride (1-16:0, 2-18:1, 3-16:0) [endoplasmic reticulum membrane] SLIME rxn (r_4007)
   triglyceride (1-16:0, 2-18:1, 3-16:0) [endoplasmic reticulum membrane] → 0.833373 triglyceride backbone [endoplasmic reticulum membrane] + 0.512858 C16:0 chain [cytoplasm] + 0.282467 C18:1 chain [cytoplasm]

2430. triglyceride (1-16:1, 2-16:1, 3-16:0) [endoplasmic reticulum membrane] SLIME rxn (r_4008)
   triglyceride (1-16:1, 2-16:1, 3-16:0) [endoplasmic reticulum membrane] → 0.803304 triglyceride backbone [endoplasmic reticulum membrane] + 0.256429 C16:0 chain [cytoplasm] + 0.508826 C16:1 chain [cytoplasm]

2431. triglyceride (1-16:1, 2-18:1, 3-16:0) [endoplasmic reticulum membrane] SLIME rxn (r_4009)
   triglyceride (1-16:1, 2-18:1, 3-16:0) [endoplasmic reticulum membrane] → 0.831358 triglyceride backbone [endoplasmic reticulum membrane] + 0.256429 C16:0 chain [cytoplasm] + 0.254413 C16:1 chain [cytoplasm] + 0.282467 C18:1 chain [cytoplasm]

2432. triglyceride (1-18:0, 2-16:1, 3-16:0) [endoplasmic reticulum membrane] SLIME rxn (r_4010)
   triglyceride (1-18:0, 2-16:1, 3-16:0) [endoplasmic reticulum membrane] → 0.833373 triglyceride backbone [endoplasmic reticulum membrane] + 0.256429 C16:0 chain [cytoplasm] + 0.254413 C16:1 chain [cytoplasm] + 0.284483 C18:0 chain [cytoplasm]

2433. triglyceride (1-18:0, 2-18:1, 3-16:0) [endoplasmic reticulum membrane] SLIME rxn (r_4011)
   triglyceride (1-18:0, 2-18:1, 3-16:0) [endoplasmic reticulum membrane] → 0.861427 triglyceride backbone [endoplasmic reticulum membrane] + 0.256429 C16:0 chain [cytoplasm] + 0.284483 C18:0 chain [cytoplasm] + 0.282467 C18:1 chain [cytoplasm]

2434. triglyceride (1-18:1, 2-16:1, 3-16:0) [endoplasmic reticulum membrane] SLIME rxn (r_4012)
   triglyceride (1-18:1, 2-16:1, 3-16:0) [endoplasmic reticulum membrane] → 0.831358 triglyceride backbone [endoplasmic reticulum membrane] + 0.256429 C16:0 chain [cytoplasm] + 0.254413 C16:1 chain [cytoplasm] + 0.282467 C18:1 chain [cytoplasm]

2435. triglyceride (1-18:1, 2-18:1, 3-16:0) [endoplasmic reticulum membrane] SLIME rxn (r_4013)
   triglyceride (1-18:1, 2-18:1, 3-16:0) [endoplasmic reticulum membrane] → 0.859411 triglyceride backbone [endoplasmic reticulum membrane] + 0.256429 C16:0 chain [cytoplasm] + 0.564934 C18:1 chain [cytoplasm]

2436. triglyceride (1-16:0, 2-16:1, 3-16:1) [endoplasmic reticulum membrane] SLIME rxn (r_4014)
   triglyceride (1-16:0, 2-16:1, 3-16:1) [endoplasmic reticulum membrane] → 0.803304 triglyceride backbone [endoplasmic reticulum membrane] + 0.256429 C16:0 chain [cytoplasm] + 0.508826 C16:1 chain [cytoplasm]

2437. triglyceride (1-16:0, 2-18:1, 3-16:1) [endoplasmic reticulum membrane] SLIME rxn (r_4015)
   triglyceride (1-16:0, 2-18:1, 3-16:1) [endoplasmic reticulum membrane] → 0.831358 triglyceride backbone [endoplasmic reticulum membrane] + 0.256429 C16:0 chain [cytoplasm] + 0.254413 C16:1 chain [cytoplasm] + 0.282467 C18:1 chain [cytoplasm]

2438. triglyceride (1-16:1, 2-16:1, 3-16:1) [endoplasmic reticulum membrane] SLIME rxn (r_4016)
   triglyceride (1-16:1, 2-16:1, 3-16:1) [endoplasmic reticulum membrane] → 0.801288 triglyceride backbone [endoplasmic reticulum membrane] + 0.763239 C16:1 chain [cytoplasm]

2439. triglyceride (1-16:1, 2-18:1, 3-16:1) [endoplasmic reticulum membrane] SLIME rxn (r_4017)
   triglyceride (1-16:1, 2-18:1, 3-16:1) [endoplasmic reticulum membrane] → 0.829342 triglyceride backbone [endoplasmic reticulum membrane] + 0.508826 C16:1 chain [cytoplasm] + 0.282467 C18:1 chain [cytoplasm]

2440. triglyceride (1-18:0, 2-16:1, 3-16:1) [endoplasmic reticulum membrane] SLIME rxn (r_4018)
   triglyceride (1-18:0, 2-16:1, 3-16:1) [endoplasmic reticulum membrane] → 0.831358 triglyceride backbone [endoplasmic reticulum membrane] + 0.508826 C16:1 chain [cytoplasm] + 0.284483 C18:0 chain [cytoplasm]

2441. triglyceride (1-18:0, 2-18:1, 3-16:1) [endoplasmic reticulum membrane] SLIME rxn (r_4019)
   triglyceride (1-18:0, 2-18:1, 3-16:1) [endoplasmic reticulum membrane] → 0.859411 triglyceride backbone [endoplasmic reticulum membrane] + 0.254413 C16:1 chain [cytoplasm] + 0.284483 C18:0 chain [cytoplasm] + 0.282467 C18:1 chain [cytoplasm]

2442. triglyceride (1-18:1, 2-16:1, 3-16:1) [endoplasmic reticulum membrane] SLIME rxn (r_4020)
   triglyceride (1-18:1, 2-16:1, 3-16:1) [endoplasmic reticulum membrane] → 0.829342 triglyceride backbone [endoplasmic reticulum membrane] + 0.508826 C16:1 chain [cytoplasm] + 0.282467 C18:1 chain [cytoplasm]

2443. triglyceride (1-18:1, 2-18:1, 3-16:1) [endoplasmic reticulum membrane] SLIME rxn (r_4021)
   triglyceride (1-18:1, 2-18:1, 3-16:1) [endoplasmic reticulum membrane] → 0.857395 triglyceride backbone [endoplasmic reticulum membrane] + 0.254413 C16:1 chain [cytoplasm] + 0.564934 C18:1 chain [cytoplasm]

2444. triglyceride (1-16:0, 2-16:1, 3-18:0) [endoplasmic reticulum membrane] SLIME rxn (r_4022)
   triglyceride (1-16:0, 2-16:1, 3-18:0) [endoplasmic reticulum membrane] → 0.833373 triglyceride backbone [endoplasmic reticulum membrane] + 0.256429 C16:0 chain [cytoplasm] + 0.254413 C16:1 chain [cytoplasm] + 0.284483 C18:0 chain [cytoplasm]

2445. triglyceride (1-16:0, 2-18:1, 3-18:0) [endoplasmic reticulum membrane] SLIME rxn (r_4023)
   triglyceride (1-16:0, 2-18:1, 3-18:0) [endoplasmic reticulum membrane] → 0.861427 triglyceride backbone [endoplasmic reticulum membrane] + 0.256429 C16:0 chain [cytoplasm] + 0.284483 C18:0 chain [cytoplasm] + 0.282467 C18:1 chain [cytoplasm]

2446. triglyceride (1-16:1, 2-16:1, 3-18:0) [endoplasmic reticulum membrane] SLIME rxn (r_4024)
   triglyceride (1-16:1, 2-16:1, 3-18:0) [endoplasmic reticulum membrane] → 0.831358 triglyceride backbone [endoplasmic reticulum membrane] + 0.508826 C16:1 chain [cytoplasm] + 0.284483 C18:0 chain [cytoplasm]

2447. triglyceride (1-16:1, 2-18:1, 3-18:0) [endoplasmic reticulum membrane] SLIME rxn (r_4025)
   triglyceride (1-16:1, 2-18:1, 3-18:0) [endoplasmic reticulum membrane] → 0.859411 triglyceride backbone [endoplasmic reticulum membrane] + 0.254413 C16:1 chain [cytoplasm] + 0.284483 C18:0 chain [cytoplasm] + 0.282467 C18:1 chain [cytoplasm]

2448. triglyceride (1-18:0, 2-16:1, 3-18:0) [endoplasmic reticulum membrane] SLIME rxn (r_4026)
   triglyceride (1-18:0, 2-16:1, 3-18:0) [endoplasmic reticulum membrane] → 0.861427 triglyceride backbone [endoplasmic reticulum membrane] + 0.254413 C16:1 chain [cytoplasm] + 0.568965 C18:0 chain [cytoplasm]

2449. triglyceride (1-18:0, 2-18:1, 3-18:0) [endoplasmic reticulum membrane] SLIME rxn (r_4027)
   triglyceride (1-18:0, 2-18:1, 3-18:0) [endoplasmic reticulum membrane] → 0.889481 triglyceride backbone [endoplasmic reticulum membrane] + 0.568965 C18:0 chain [cytoplasm] + 0.282467 C18:1 chain [cytoplasm]

2450. triglyceride (1-18:1, 2-16:1, 3-18:0) [endoplasmic reticulum membrane] SLIME rxn (r_4028)
   triglyceride (1-18:1, 2-16:1, 3-18:0) [endoplasmic reticulum membrane] → 0.859411 triglyceride backbone [endoplasmic reticulum membrane] + 0.254413 C16:1 chain [cytoplasm] + 0.284483 C18:0 chain [cytoplasm] + 0.282467 C18:1 chain [cytoplasm]

2451. triglyceride (1-18:1, 2-18:1, 3-18:0) [endoplasmic reticulum membrane] SLIME rxn (r_4029)
   triglyceride (1-18:1, 2-18:1, 3-18:0) [endoplasmic reticulum membrane] → 0.887465 triglyceride backbone [endoplasmic reticulum membrane] + 0.284483 C18:0 chain [cytoplasm] + 0.564934 C18:1 chain [cytoplasm]

2452. triglyceride (1-16:0, 2-16:1, 3-18:1) [endoplasmic reticulum membrane] SLIME rxn (r_4030)
   triglyceride (1-16:0, 2-16:1, 3-18:1) [endoplasmic reticulum membrane] → 0.831358 triglyceride backbone [endoplasmic reticulum membrane] + 0.256429 C16:0 chain [cytoplasm] + 0.254413 C16:1 chain [cytoplasm] + 0.282467 C18:1 chain [cytoplasm]

2453. triglyceride (1-16:0, 2-18:1, 3-18:1) [endoplasmic reticulum membrane] SLIME rxn (r_4031)
   triglyceride (1-16:0, 2-18:1, 3-18:1) [endoplasmic reticulum membrane] → 0.859411 triglyceride backbone [endoplasmic reticulum membrane] + 0.256429 C16:0 chain [cytoplasm] + 0.564934 C18:1 chain [cytoplasm]

2454. triglyceride (1-16:1, 2-16:1, 3-18:1) [endoplasmic reticulum membrane] SLIME rxn (r_4032)
   triglyceride (1-16:1, 2-16:1, 3-18:1) [endoplasmic reticulum membrane] → 0.829342 triglyceride backbone [endoplasmic reticulum membrane] + 0.508826 C16:1 chain [cytoplasm] + 0.282467 C18:1 chain [cytoplasm]

2455. triglyceride (1-16:1, 2-18:1, 3-18:1) [endoplasmic reticulum membrane] SLIME rxn (r_4033)
   triglyceride (1-16:1, 2-18:1, 3-18:1) [endoplasmic reticulum membrane] → 0.857395 triglyceride backbone [endoplasmic reticulum membrane] + 0.254413 C16:1 chain [cytoplasm] + 0.564934 C18:1 chain [cytoplasm]

2456. triglyceride (1-18:0, 2-16:1, 3-18:1) [endoplasmic reticulum membrane] SLIME rxn (r_4034)
   triglyceride (1-18:0, 2-16:1, 3-18:1) [endoplasmic reticulum membrane] → 0.859411 triglyceride backbone [endoplasmic reticulum membrane] + 0.254413 C16:1 chain [cytoplasm] + 0.284483 C18:0 chain [cytoplasm] + 0.282467 C18:1 chain [cytoplasm]

2457. triglyceride (1-18:0, 2-18:1, 3-18:1) [endoplasmic reticulum membrane] SLIME rxn (r_4035)
   triglyceride (1-18:0, 2-18:1, 3-18:1) [endoplasmic reticulum membrane] → 0.887465 triglyceride backbone [endoplasmic reticulum membrane] + 0.284483 C18:0 chain [cytoplasm] + 0.564934 C18:1 chain [cytoplasm]

2458. triglyceride (1-18:1, 2-16:1, 3-18:1) [endoplasmic reticulum membrane] SLIME rxn (r_4036)
   triglyceride (1-18:1, 2-16:1, 3-18:1) [endoplasmic reticulum membrane] → 0.857395 triglyceride backbone [endoplasmic reticulum membrane] + 0.254413 C16:1 chain [cytoplasm] + 0.564934 C18:1 chain [cytoplasm]

2459. triglyceride (1-18:1, 2-18:1, 3-18:1) [endoplasmic reticulum membrane] SLIME rxn (r_4037)
   triglyceride (1-18:1, 2-18:1, 3-18:1) [endoplasmic reticulum membrane] → 0.885449 triglyceride backbone [endoplasmic reticulum membrane] + 0.8474 C18:1 chain [cytoplasm]

2460. (1->3)-beta-D-glucan transport (r_1543)
   (1->3)-beta-D-glucan [cell envelope] → (1->3)-beta-D-glucan [cytoplasm]

2461. (1->3)-beta-D-glucan transport (reversible) (r_1543_REV)
   (1->3)-beta-D-glucan [cytoplasm] → (1->3)-beta-D-glucan [cell envelope]

2462. 1D-myo-inositol 1-phosphate transport (r_1562)
   1D-myo-inositol 1-phosphate [endoplasmic reticulum] → 1D-myo-inositol 1-phosphate [cytoplasm]

2463. 1D-myo-inositol 1-phosphate transport (reversible) (r_1562_REV)
   1D-myo-inositol 1-phosphate [cytoplasm] → 1D-myo-inositol 1-phosphate [endoplasmic reticulum]

2464. 2-dehydro-3-deoxy-D-arabino-heptonate7-phohsphate transport (r_1567)
   7-phospho-2-dehydro-3-deoxy-D-arabino-heptonic acid [cytoplasm] → 7-phospho-2-dehydro-3-deoxy-D-arabino-heptonic acid [mitochondrion]

2465. 2-dehydro-3-deoxy-D-arabino-heptonate7-phohsphate transport (reversible) (r_1567_REV)
   7-phospho-2-dehydro-3-deoxy-D-arabino-heptonic acid [mitochondrion] → 7-phospho-2-dehydro-3-deoxy-D-arabino-heptonic acid [cytoplasm]

2466. 2-dehydropantoate transport (r_1568)
   2-dehydropantoate [cytoplasm] → 2-dehydropantoate [mitochondrion]

2467. 2-dehydropantoate transport (reversible) (r_1568_REV)
   2-dehydropantoate [mitochondrion] → 2-dehydropantoate [cytoplasm]

2468. 2-isopropylmalate transport (r_1573)
   2-isopropylmalate [cytoplasm] → 2-isopropylmalate [extracellular]

2469. 2-isopropylmalate transport (reversible) (r_1573_REV)
   2-isopropylmalate [extracellular] → 2-isopropylmalate [cytoplasm]

2470. 2-isopropylmalate transport (r_1574)
   2-isopropylmalate [cytoplasm] → 2-isopropylmalate [mitochondrion]
   Genes: OAC1 [Q6CVD7_KLULA]

2471. 2-isopropylmalate transport (reversible) (r_1574_REV)
   2-isopropylmalate [mitochondrion] → 2-isopropylmalate [cytoplasm]
   Genes: OAC1 [Q6CVD7_KLULA]

2472. 2-methyl-1-butanol transport (r_1575)
   2-methylbutanol [cytoplasm] → 2-methylbutanol [extracellular]

2473. 2-methyl-1-butanol transport (reversible) (r_1575_REV)
   2-methylbutanol [extracellular] → 2-methylbutanol [cytoplasm]

2474. 2-methyl-1-butanol transport (r_1576)
   2-methylbutanol [cytoplasm] → 2-methylbutanol [mitochondrion]

2475. 2-methyl-1-butanol transport (reversible) (r_1576_REV)
   2-methylbutanol [mitochondrion] → 2-methylbutanol [cytoplasm]

2476. 2-methylbutanal transport (r_1578)
   2-methylbutanal [cytoplasm] → 2-methylbutanal [extracellular]

2477. 2-methylbutanal transport (reversible) (r_1578_REV)
   2-methylbutanal [extracellular] → 2-methylbutanal [cytoplasm]

2478. 2-methylbutanal transport (r_1579)
   2-methylbutanal [cytoplasm] → 2-methylbutanal [mitochondrion]

2479. 2-methylbutanal transport (reversible) (r_1579_REV)
   2-methylbutanal [mitochondrion] → 2-methylbutanal [cytoplasm]

2480. 2-methylpropanal transport (r_1582)
   isobutyraldehyde [cytoplasm] → isobutyraldehyde [extracellular]

2481. 2-methylpropanal transport (reversible) (r_1582_REV)
   isobutyraldehyde [extracellular] → isobutyraldehyde [cytoplasm]

2482. 2-methylpropanal transport (r_1583)
   isobutyraldehyde [cytoplasm] → isobutyraldehyde [mitochondrion]

2483. 2-methylpropanal transport (reversible) (r_1583_REV)
   isobutyraldehyde [mitochondrion] → isobutyraldehyde [cytoplasm]

2484. 2-phenylethanol transport (r_1590)
   2-phenylethanol [extracellular] → 2-phenylethanol [cytoplasm]

2485. 2-phenylethanol transport (reversible) (r_1590_REV)
   2-phenylethanol [cytoplasm] → 2-phenylethanol [extracellular]

2486. 2-phenylethanol transport (reversible) (r_1591_REV)
   2-phenylethanol [cytoplasm] → 2-phenylethanol [mitochondrion]

2487. 2-phenylethanol transport (r_1591)
   2-phenylethanol [mitochondrion] → 2-phenylethanol [cytoplasm]

2488. 3-carboxy-4-methyl-2-oxopentanoate transport (r_1595)
   (2S)-2-isopropyl-3-oxosuccinate [cytoplasm] → (2S)-2-isopropyl-3-oxosuccinate [mitochondrion]

2489. 3-carboxy-4-methyl-2-oxopentanoate transport (reversible) (r_1595_REV)
   (2S)-2-isopropyl-3-oxosuccinate [mitochondrion] → (2S)-2-isopropyl-3-oxosuccinate [cytoplasm]

2490. 3-methyl-2-oxopentanoate transport (r_1596)
   (S)-3-methyl-2-oxopentanoate [cytoplasm] → (S)-3-methyl-2-oxopentanoate [mitochondrion]

2491. 3-methyl-2-oxopentanoate transport (reversible) (r_1596_REV)
   (S)-3-methyl-2-oxopentanoate [mitochondrion] → (S)-3-methyl-2-oxopentanoate [cytoplasm]

2492. 3-methyl-oxopentanoate trasport (reversible) (r_1597_REV)
   (S)-3-methyl-2-oxopentanoate [cytoplasm] → (S)-3-methyl-2-oxopentanoate [extracellular]

2493. 3-methyl-oxopentanoate trasport (r_1597)
   (S)-3-methyl-2-oxopentanoate [extracellular] → (S)-3-methyl-2-oxopentanoate [cytoplasm]

2494. 3-methylbutanal transport (r_1599)
   3-methylbutanal [cytoplasm] → 3-methylbutanal [extracellular]

2495. 3-methylbutanal transport (reversible) (r_1599_REV)
   3-methylbutanal [extracellular] → 3-methylbutanal [cytoplasm]

2496. 3-methylbutanal transport (r_1600)
   3-methylbutanal [cytoplasm] → 3-methylbutanal [mitochondrion]

2497. 3-methylbutanal transport (reversible) (r_1600_REV)
   3-methylbutanal [mitochondrion] → 3-methylbutanal [cytoplasm]

2498. 3-octaprenyl-4-hydroxybenzoate transport (r_1601)
   3-hexaprenyl-4-hydroxybenzoic acid [cytoplasm] → 3-hexaprenyl-4-hydroxybenzoic acid [mitochondrion]

2499. 3-octaprenyl-4-hydroxybenzoate transport (reversible) (r_1601_REV)
   3-hexaprenyl-4-hydroxybenzoic acid [mitochondrion] → 3-hexaprenyl-4-hydroxybenzoic acid [cytoplasm]

2500. 3-hexaprenyl-4,5-dihydroxybenzoate hydroxylase (arm) (arm_r_0043)
   3-hexaprenyl-4-hydroxybenzoic acid + 0.5 oxygen → pmet_r_0043  (cytoplasm)
   Genes: YAH1 [Q6CVQ1_KLULA] or ARH1 [Q6CPS8_KLULA]

2501. 4-hydroxy-2-oxoglutarate transport (r_1609)
   4-hydroxy-2-oxoglutarate [cytoplasm] → 4-hydroxy-2-oxoglutarate [mitochondrion]

2502. 4-hydroxy-2-oxoglutarate transport (reversible) (r_1609_REV)
   4-hydroxy-2-oxoglutarate [mitochondrion] → 4-hydroxy-2-oxoglutarate [cytoplasm]

2503. 4-hydroxy-2-oxoglutarate transport (r_1610)
   4-hydroxy-2-oxoglutarate [cytoplasm] → 4-hydroxy-2-oxoglutarate [peroxisome]

2504. 4-hydroxy-2-oxoglutarate transport (reversible) (r_1610_REV)
   4-hydroxy-2-oxoglutarate [peroxisome] → 4-hydroxy-2-oxoglutarate [cytoplasm]

2505. 5'-nucleotidase (dCMP) (r_1615)
   dCMP + H2O → deoxycytidine + phosphate  (cytoplasm)

2506. 5'-nucleotidase (dTMP) (r_1617)
   dTMP + H2O → phosphate + thymidine  (cytoplasm)

2507. thymidine kinase (ATP:thymidine) (r_2074)
   ATP + thymidine → ADP + dTMP + H+  (cytoplasm)

2508. thymidine transport (reversible) (r_2075_REV)
   thymidine [cytoplasm] → thymidine [extracellular]

2509. thymidine transport (r_2075)
   thymidine [extracellular] → thymidine [cytoplasm]

2510. 7,8-diaminononanoate transport (r_1628)
   7,8-diaminononanoate [extracellular] → 7,8-diaminononanoate [cytoplasm]

2511. 7,8-diaminononanoate transport (reversible) (r_1628_REV)
   7,8-diaminononanoate [cytoplasm] → 7,8-diaminononanoate [extracellular]

2512. adenosine 3',5'-bisphosphate transport (r_1642)
   adenosine 3',5'-bismonophosphate [cytoplasm] → adenosine 3',5'-bismonophosphate [mitochondrion]
   Genes: YPR011C [YP010_KLULA]

2513. adenosine 3',5'-bisphosphate transport (reversible) (r_1642_REV)
   adenosine 3',5'-bismonophosphate [mitochondrion] → adenosine 3',5'-bismonophosphate [cytoplasm]
   Genes: YPR011C [YP010_KLULA]

2514. PAP uniport (reversible) (r_1998_REV)
   adenosine 3',5'-bismonophosphate [cytoplasm] → adenosine 3',5'-bismonophosphate [extracellular]

2515. PAP uniport (r_1998)
   adenosine 3',5'-bismonophosphate [extracellular] → adenosine 3',5'-bismonophosphate [cytoplasm]

2516. ceramide transport (r_1676)
   ceramide-1 (C24) [Golgi] → ceramide-1 (C24) [endoplasmic reticulum]